phosphatidylcholine biosynthesis II in Hapterophycus canaliculatus
Subsystem of phaeogem Hapterophycus canaliculatus MALE, a genome-scale metabolic model of Hapterophycus canaliculatus. It holds 5 reactions and 10 genes.

reaction | equation | compartment | EC | gene rule | PMID
phosphoethanolamine N-methyltransferase | S-adenosyl-L-methionine + O-phosphoethanolamine -> H+ + S-adenosyl-L-homocysteine + N-methylethanolamine phosphate | cytosol | - | H_canaliculatus_M_contigs37656_1_1 | -
phosphoethanolamine N-methyltransferase | S-adenosyl-L-methionine + N-methylethanolamine phosphate -> H+ + N-dimethylethanolamine phosphate + S-adenosyl-L-homocysteine | cytosol | - | H_canaliculatus_M_contigs37656_1_1 | -
phosphoethanolamine N-methyltransferase | S-adenosyl-L-methionine + N-dimethylethanolamine phosphate -> S-adenosyl-L-homocysteine + H+ + phosphocholine | cytosol | - | H_canaliculatus_M_contigs37656_1_1 | -
CTP:choline-phosphate cytidylyltransferase | CTP + phosphocholine + H+ -> CDP-choline + diphosphate | cytosol | - | (H_canaliculatus_M_contigs46492_1_1) or (H_canaliculatus_M_contigs16530_1_1) | -
diacylglycerol cholinephosphotransferase | a 1,2-diacyl-sn-glycerol + CDP-choline <-> a phosphatidylcholine + CMP + H+ | cytosol | - | (H_canaliculatus_M_contigs192_2_1) or (H_canaliculatus_M_contigs10384_1_1) or (H_canaliculatus_M_contigs192_2_1 and H_canaliculatus_M_contigs10384_1_1) or (H_canaliculatus_M_contigs19461_1_1 and H_canaliculatus_M_contigs1761_1_1) or (H_canaliculatus_M_contigs21936_1_1 and H_canaliculatus_M_contigs43598_1_1 and H_canaliculatus_M_contigs42208_1_1) or (H_canaliculatus_M_contigs19461_1_1) | -

Genes: H_canaliculatus_M_contigs37656_1_1, H_canaliculatus_M_contigs46492_1_1, H_canaliculatus_M_contigs16530_1_1, H_canaliculatus_M_contigs192_2_1, H_canaliculatus_M_contigs10384_1_1, H_canaliculatus_M_contigs19461_1_1, H_canaliculatus_M_contigs1761_1_1, H_canaliculatus_M_contigs21936_1_1, H_canaliculatus_M_contigs43598_1_1, H_canaliculatus_M_contigs42208_1_1